# RNA degradation - Rana temporaria (common frog)
KEGG pathway rtem03018
Organism: Rana temporaria (common frog) (Eukaryotes > Animals > Amphibians > Anura)
Projected from a reference pathway through KEGG orthologs, so not all of it need apply to this organism.
Class: Genetic Information Processing > Folding, sorting and degradation

The correct processing, quality control and turnover of cellular RNA molecules are critical to many aspects in the expression of genetic information. In eukaryotes, two major pathways of mRNA decay exist and both pathways are initiated by poly(A) shortening of the mRNA. In the 5' to 3' pathway, this is followed by decapping which then permits the 5' to 3' exonucleolytic degradation of transcripts. In the 3' to 5' pathway, the exosome, a large multisubunit complex, plays a key role. The exosome exists in archaeal cells, too. In bacteria, endoribonuclease E, a key enzyme involved in RNA decay and processing, organizes a protein complex called degradosome. RNase E or R interacts with the phosphate-dependent exoribonuclease polynucleotide phosphorylase, DEAD-box helicases, and additional factors in the RNA-degrading complex.

## Interactions and regulation (reference wiring, genes placed by orthology)
PAN2 binds PAN3.
PABPC4/PABPC1/120919568 [PABPC] binds BTG4 group (BTG4, TOB1, BTG3, BTG1, TOB2, 120916040 [TOB], 120916453 [TOB], 120916454 [TOB], 120916457 [TOB]).
PABPC4/PABPC1/120919568 [PABPC] activates PAN3 by binding.
PABPC4/PABPC1/120919568 [PABPC] activates CNOT7/CNOT8.

## Genes
120929398: ATP-dependent 6-phosphofructokinase, muscle type isoform X1 [K00850; EC 2.7.1.11]
PFKP (120940064): ATP-dependent 6-phosphofructokinase, platelet type isoform X1 [K00850; EC 2.7.1.11]
PFKL (120943673): ATP-dependent 6-phosphofructokinase, liver type [K00850; EC 2.7.1.11]
PNPT1 (120937720): polyribonucleotide nucleotidyltransferase 1, mitochondrial [K00962; EC 2.7.7.8]
PARN (120943524): poly(A)-specific ribonuclease PARN [K01148; EC 3.1.13.4]
ENO1 (120915439): enolase isoform X1 [K01689; EC 4.2.1.11]
ENO3 (120933657): beta-enolase [K01689; EC 4.2.1.11]
TENT4B (120917431): terminal nucleotidyltransferase 4B isoform X1 [K03514; EC 2.7.7.19]
120940503: terminal nucleotidyltransferase 4B-like [K03514; EC 2.7.7.19]
EXOSC9 (120918645): exosome complex component RRP45 [K03678]
EXOSC2 (120914141): exosome complex component RRP4 [K03679]
EXOSC3 (120946198): exosome complex component RRP40 [K03681]
HSPA9 (120932437): stress-70 protein, mitochondrial isoform X1 [K04043]
HSPD1 (120943685): 60 kDa heat shock protein, mitochondrial [K04077; EC 5.6.1.7]
EXOSC1 (120946643): exosome complex component CSL4 [K07573]
CNOT4 (120932870): CCR4-NOT transcription complex subunit 4 isoform X1 [K10643; EC 2.3.2.27]
EXOSC4 (120939746): exosome complex component RRP41 [K11600]
PAN2 (120929521): PAN2-PAN3 deadenylation complex catalytic subunit PAN2 [K12571; EC 3.1.13.4]
PAN3 (120929197): PAN2-PAN3 deadenylation complex subunit PAN3 [K12572]
CNOT3 (120916567): LOW QUALITY PROTEIN: CCR4-NOT transcription complex subunit 3 [K12580]
CNOT7 (120922213): CCR4-NOT transcription complex subunit 7 isoform X1 [K12581]
CNOT8 (120932594): CCR4-NOT transcription complex subunit 8 [K12581]
DCPS (120915578): m7GpppX diphosphatase [K12584; EC 3.6.1.59]
DIS3 (120929683): exosome complex exonuclease RRP44 [K12585; EC 3.1.13.-]
EXOSC8 (120929137): exosome complex component RRP43 [K12586]
EXOSC6 (120940176): exosome complex component MTR3 [K12587]
EXOSC7 (120940352): exosome complex component RRP42 [K12589]
EXOSC5 (120913382): exosome complex component RRP46 [K12590]
EXOSC10 (120915652): LOW QUALITY PROTEIN: exosome component 10 [K12591; EC 3.1.13.-]
C1D (120937776): nuclear nucleic acid-binding protein C1D [K12592]
MPHOSPH6 (120917952): LOW QUALITY PROTEIN: M-phase phosphoprotein 6 [K12593]
ZCCHC7 (120946842): zinc finger CCHC domain-containing protein 7 [K12597]
MTREX (120928351): exosome RNA helicase MTR4 [K12598; EC 5.6.2.6]
SKIC2 (120913255): helicase SKI2W [K12599; EC 5.6.2.6]
SKIC3 (120931134): tetratricopeptide repeat protein 37 isoform X1 [K12600]
SKIC8 (120929553): WD repeat-containing protein 61 [K12602]
CNOT6L (120913860): CCR4-NOT transcription complex subunit 6-like isoform X1 [K12603; EC 3.1.13.4]
CNOT1 (120917768): CCR4-NOT transcription complex subunit 1 isoform X1 [K12604]
CNOT2 (120931979): CCR4-NOT transcription complex subunit 2 isoform X1 [K12605]
CNOT9 (120944219): CCR4-NOT transcription complex subunit 9 [K12606]
CNOT10 (120940305): CCR4-NOT transcription complex subunit 10 isoform X1 [K12607]
DCP1A (120945253): mRNA-decapping enzyme 1A [K12610; EC 3.-.-.-]
DCP1B (120932712): mRNA-decapping enzyme 1B isoform X1 [K12611; EC 3.-.-.-]
DCP2 (120931787): m7GpppN-mRNA hydrolase [K12613; EC 3.6.1.62]
DDX6 (120915184): probable ATP-dependent RNA helicase DDX6 [K12614; EC 5.6.2.7]
EDC3 (120931468): enhancer of mRNA-decapping protein 3 isoform X1 [K12615]
EDC4 (120917499): enhancer of mRNA-decapping protein 4 [K12616]
PATL1 (120909265): protein PAT1 homolog 1 [K12617]
XRN1 (120936633): 5'-3' exoribonuclease 1 [K12618; EC 3.1.13.-]
XRN2 (120937728): 5'-3' exoribonuclease 2 [K12619; EC 3.1.13.-]
LSM1 (120933193): U6 snRNA-associated Sm-like protein LSm1 isoform X1 [K12620]
LSM2 (120913510): U6 snRNA-associated Sm-like protein LSm2 [K12621]
LSM3 (120945041): U6 snRNA-associated Sm-like protein LSm3 [K12622]
LSM4 (120916191): U6 snRNA-associated Sm-like protein LSm4 [K12623]
LSM5 (120940421): U6 snRNA-associated Sm-like protein LSm5 [K12624]
LSM6 (120919509): U6 snRNA-associated Sm-like protein LSm6 [K12625]
LSM7 (120915253): U6 snRNA-associated Sm-like protein LSm7 [K12626]
LSM8 (120931861): LSM8 homolog, U6 small nuclear RNA associated [K12627]
120919568: embryonic polyadenylate-binding protein-like isoform X1 [K13126]
PABPC4 (120926771): polyadenylate-binding protein 4 isoform X1 [K13126]
PABPC1 (120941428): polyadenylate-binding protein 1 isoform X1 [K13126]
DHX36 (120936677): ATP-dependent DNA/RNA helicase DHX36 isoform X1 [K14442; EC 5.6.2.6]
BTG4 (120915132): protein BTG4 [K14443]
120916040: fibrous sheath CABYR-binding protein-like [K14443]
120916453: cell surface glycoprotein 1-like [K14443]
120916454: protein BTG3-like [K14443]
120916457: protein BTG3-like [K14443]
TOB1 (120918980): protein Tob1 [K14443]
BTG3 (120927852): protein BTG3 [K14443]
BTG1 (120932047): protein BTG1 [K14443]
TOB2 (120945353): protein Tob2 [K14443]
120913203: U8 snoRNA-decapping enzyme-like [K16855; EC 3.6.1.62, 3.6.1.64]
DIS3L (120931110): DIS3-like exonuclease 1 [K18681; EC 3.1.13.-]
